Coenzyme metabolism > iron-sulfur cluster assembly machinery > plastidial SUF system > transfer phase
Oryza alta, MapMan bin assignment (PLAZA 5.0)

Identifier: 7.11.1.2
Parent bin: Coenzyme metabolism > iron-sulfur cluster assembly machinery > plastidial SUF system
Child terms with annotated genes: Coenzyme metabolism > iron-sulfur cluster assembly machinery > plastidial SUF system > transfer phase > scaffold protein (SUF-A) (2); Coenzyme metabolism > iron-sulfur cluster assembly machinery > plastidial SUF system > transfer phase > scaffold protein (NFU1/2/3) (8); Coenzyme metabolism > iron-sulfur cluster assembly machinery > plastidial SUF system > transfer phase > scaffold protein (HCF101) (2); Coenzyme metabolism > iron-sulfur cluster assembly machinery > plastidial SUF system > transfer phase > redox-dependent regulator (BolA4) (2); Coenzyme metabolism > iron-sulfur cluster assembly machinery > plastidial SUF system > transfer phase > redox-dependent regulator (BolA2) (2)

Coenzyme metabolism > iron-sulfur cluster assembly machinery > plastidial SUF system > transfer phase > scaffold protein (SUF-A) (2):
GWHGAZTO036910 GWHGAZTO085802

Coenzyme metabolism > iron-sulfur cluster assembly machinery > plastidial SUF system > transfer phase > scaffold protein (NFU1/2/3) (8):
GWHGAZTO010732, GWHGAZTO014441, GWHGAZTO023718, GWHGAZTO062874, GWHGAZTO065821, GWHGAZTO073576, GWHGAZTO073903, GWHGAZTO089037

Coenzyme metabolism > iron-sulfur cluster assembly machinery > plastidial SUF system > transfer phase > scaffold protein (HCF101) (2):
GWHGAZTO004767 GWHGAZTO057122

Coenzyme metabolism > iron-sulfur cluster assembly machinery > plastidial SUF system > transfer phase > redox-dependent regulator (BolA4) (2):
GWHGAZTO038515, GWHGAZTO087223

Coenzyme metabolism > iron-sulfur cluster assembly machinery > plastidial SUF system > transfer phase > redox-dependent regulator (BolA2) (2):
- GWHGAZTO006139
- GWHGAZTO058451
